Non-phosphorylated Entner-Doudoroff pathway in Boudabousia tangfeifanii VUL4 3

Genome GCF_001856685.1 (Actinomycetota); 2 of 11 orthologous groups present.

- GntF, Gluconate kinase (COG1070; EC 2.7.1.12): BK816_RS03155 (WP_071163878.1, 479 aa)
  D-gluconate + ATP = 6-phospho-D-gluconate + ADP + H(+)
- Gad, Gluconate dehydratase (COG4948; EC 4.2.1.39): BK816_RS07520 (WP_083379154.1, 365 aa)
  D-gluconate = 2-dehydro-3-deoxy-D-gluconate + H2O
Not found in this genome: Gdh (COG1063), Gld (COG2303), Gnl (COG3386), GntK (COG3265), CutA (COG1529), CutB (COG1319), CutC (COG2080), GckA (COG2379), GarK (COG1929)
